Pathway: Two-component system - Aliarcobacter lanthieri
KEGG pathway alan02020
Organism: Aliarcobacter lanthieri (Prokaryotes > Bacteria > Campylobacterota > Aliarcobacter)
The steps and any description are KEGG's general ones. This genome's genes are matched to them by orthology.
Class: Environmental Information Processing > Signal transduction

[Interactions and regulation (reference wiring, genes placed by orthology)]
ALANTH_1087 [liaR] induces expression of ALANTH_1087 [liaR].
glnD activates ALANTH_0233 [glnB].
Succinate/(S)-Malate/L-Aspartate is linked to ALANTH_0415 [dctB]/ALANTH_1571 [dctB] (relation type not given).
The complex of cheA + ALANTH_0217 [mcp] group (ALANTH_0217 [mcp], ALANTH_0376 [mcp], ALANTH_0621 [mcp], ALANTH_0624 [mcp], ALANTH_0646 [mcp], ALANTH_0737 [mcp], ALANTH_0777 [mcp], ALANTH_0782 [mcp], ALANTH_0785 [mcp], ALANTH_0786 [mcp], ALANTH_0787 [mcp], ALANTH_0918 [mcp], ALANTH_0988 [mcp], ALANTH_0989 [mcp], ALANTH_0990 [mcp], ALANTH_1002 [mcp], ALANTH_1349 [mcp], ALANTH_1373 [mcp], ALANTH_1715 [mcp], ALANTH_1909 [mcp], ALANTH_2036 [mcp], ALANTH_2037 [mcp], ALANTH_2195 [mcp], ALANTH_2222 [mcp]) + cheW activates cheY1/cheY2/ALANTH_0940 [cheY], cheB and cheV by phosphorylation.
cheB inhibits ALANTH_0217 [mcp] group by demethylation.
cheR activates ALANTH_0217 [mcp] group by methylation.

[Genes]
pstS (ALANTH_0177): phosphate ABC transporter, periplasmic phosphate-binding protein [K02040]
ALANTH_1626: phosphate ABC transporter, periplasmic phosphate-binding protein [K02040]
htrA (ALANTH_2042): periplasmic heat shock serine protease HtrA, Do family [K04771; EC 3.4.21.107]
ALANTH_0070: putative copper/silver efflux system, membrane fusion protein CusB [K07798]
ALANTH_0071: CusA family copper/silver efflux pump [K07787]
flaA (ALANTH_2104): flagellin [K02406]
flaB (ALANTH_2105): flagellin [K02406]
motA (ALANTH_0450): flagellar motor stator protein [K02556]
dnaA (ALANTH_0001): chromosomal replication initiator protein [K02313]
dltA (ALANTH_1432): D-alanine--[D-alanyl carrier protein] ligase [K03367; EC 6.1.1.13]
dltB (ALANTH_1433): peptidoglycan:teichoic acid D-alanyltransferase [K03739]
dltD (ALANTH_1435): D-alanyl carrier protein:peptidoglycan D-alanyltransferase [K03740]
ALANTH_1392: two-component system response regulator [K18344]
ALANTH_1450: two-component system response regulator [K18344]
ALANTH_0474: PAS sensor-containing two-component system histidine kinase [K13533; EC 2.7.13.3]
ALANTH_1849: putative (3S)-malyl-CoA thioesterase [K01644; EC 4.1.3.34]
ALANTH_1852: putative CoA ester lyase [K01644; EC 4.1.3.34]
ALANTH_1087: DNA-binding response regulator, NarL/FixJ family [K11618]
glnD (ALANTH_0230): protein-P-II uridylyltransferase [K00990; EC 2.7.7.59]
ALANTH_0233: nitrogen regulatory protein P-II, GlnB/GlnK [K04751]
glnA (ALANTH_1830): glutamine synthetase [K01915; EC 6.3.1.2]
ALANTH_0415: Cache sensor-containing two-component system histidine kinase [K10125; EC 2.7.13.3]
ALANTH_1571: two-component system sensor histidine kinase [K10125; EC 2.7.13.3]
dctA (ALANTH_0222): C4-dicarboxylate transport protein [K11103]
hyaC (ALANTH_0945): [Ni-Fe] hydrogenase, cytochrome b subunit [K03620]
cheR (ALANTH_1293): MCP protein methyltransferase [K00575; EC 2.1.1.80]
ALANTH_0217: 4HB sensor-containing MCP-domain signal transduction protein [K03406]
ALANTH_0376: Cache sensor-containing MCP-domain signal transduction protein [K03406]
ALANTH_0621: PAS sensor-containing MCP-domain signal transduction protein [K03406]
ALANTH_0624: MCP-domain signal transduction protein [K03406]
ALANTH_0646: MCP-domain signal transduction protein [K03406]
ALANTH_0737: MCP-domain signal transduction protein [K03406]
ALANTH_0777: MCP-domain signal transduction protein [K03406]
ALANTH_0782: Cache sensor-containing MCP-domain signal transduction protein [K03406]
ALANTH_0785: Cache sensor-containing MCP-domain signal transduction protein [K03406]
ALANTH_0786: MCP-domain signal transduction protein [K03406]
ALANTH_0787: 4HB sensor-containing MCP-domain signal transduction protein [K03406]
ALANTH_0918: 4HB sensor-containing MCP-domain signal transduction protein [K03406]
ALANTH_0988: Cache sensor-containing MCP-domain signal transduction protein [K03406]
ALANTH_0989: 4HB sensor-containing MCP-domain signal transduction protein [K03406]
ALANTH_0990: 4HB sensor-containing MCP-domain signal transduction protein [K03406]
ALANTH_1002: MCP-domain signal transduction protein [K03406]
ALANTH_1349: Cache sensor-containing MCP-domain signal transduction protein (chemoreceptor zinc-binding domain) [K03406]
ALANTH_1373: Cache sensor-containing signal transduction protein [K03406]
ALANTH_1715: Cache sensor-containing MCP-domain signal transduction protein [K03406]
ALANTH_1909: Cache sensor-containing MCP-domain signal transduction protein [K03406]
ALANTH_2036: Cache sensor-containing MCP-domain signal transduction protein [K03406]
ALANTH_2037: MCP-domain signal transduction protein [K03406]
ALANTH_2195: MCP-domain signal transduction protein [K03406]
ALANTH_2222: Cache sensor-containing MCP-domain signal transduction protein [K03406]
cheW (ALANTH_0480): purine-binding chemotaxis protein CheW [K03408]
cheA (ALANTH_1292): chemotaxis sensory histidine kinase [K03407; EC 2.7.13.3]
ALANTH_0940: two-component system response regulator [K03413]
cheY1 (ALANTH_1291): chemotaxis regulatory protein [K03413]
cheY2 (ALANTH_1892): chemotaxis regulatory protein [K03413]
cheB (ALANTH_1295): MCP protein-glutamate methylesterase (signal receiver domain) [K03412; EC 3.1.1.61, 3.5.1.44]
cheV (ALANTH_0639): chemotaxis signal transduction protein CheV [K03415]
ALANTH_0412: TRAP transporter, substrate binding protein, DctP family [K11688]
ALANTH_0413: TRAP transporter, small permease subunit [K11689]
ALANTH_0414: TRAP transporter, large permease subunit [K11690]
petA (ALANTH_1971): ubiquinol cytochrome c oxidoreductase PetABC, [2Fe-2S] subunit [K00411; EC 7.1.1.8]
petB (ALANTH_1972): ubiquinol cytochrome c oxidoreductase PetABC, cytochrome b subunit [K00412]
petC (ALANTH_1973): ubiquinol cytochrome c oxidoreductase PetABC, membrane-bound cytochrome c subunit [K00413]
cccA1 (ALANTH_0565): periplasmic monoheme cytochrome c553 [K08738]
cccA2 (ALANTH_0979): periplasmic monoheme cytochrome c553 [K08738]
ccoN (ALANTH_2017): cytochrome c oxidase CcoNOPQ, cbb3-type, subunit I [K00404; EC 7.1.1.9]
ccoO (ALANTH_2016): cytochrome c oxidase CcoNOPQ, cbb3-type, membrane-bound monoheme cytochrome c subunit II [K00405]
ccoQ (ALANTH_2015): cytochrome c oxidase CcoNOPQ, cbb3-type, subunit IV [K00407]
ccoP (ALANTH_2014): cytochrome c oxidase CcoNOPQ, cbb3-type, membrane-bound monoheme cytochrome c subunit III [K00406]
ALANTH_0688: RND family efflux system, outer membrane channel protein, TolC family [K12340]
ALANTH_0792: RND family efflux system, outer membrane channel protein, TolC family [K12340]
ALANTH_1413: RND family efflux system, outer membrane channel protein, TolC family [K12340]
ALANTH_0620: low molecular weight protein-tyrosine-phosphatase [K25307; EC 3.1.3.48]
ALANTH_0103: sigma factor regulatory protein, FecR family [K07165]
ALANTH_0889: sigma factor regulatory protein, FecR family [K07165]
ALANTH_1231: sigma factor regulatory protein, FecR family [K07165]
ALANTH_1639: sigma factor regulatory protein, FecR family [K07165]
ALANTH_1645: sigma factor regulatory protein, FecR family [K07165]
ALANTH_2034: sigma factor regulatory protein, FecR family [K07165]
ALANTH_2268: sigma factor regulatory protein, FecR family [K07165]
